Path2Models BMID000000140345: Phenylalanine metabolism
Organism: Meleagris gallopavo
13 reactions and 18 genes.
The model assigns no subsystems; reactions are grouped by the KEGG pathway of their KEGG reaction, so a group may be only a fragment of its pathway. Arrows are two-way because the pipeline did not curate directions.

1. L-phenylalanine carboxy-lyase (phenylethylamine-forming) (MNXR4257_i), EC 4.1.1.28, 4.1.1.53
   H(+) + L-phenylalanine <=> CO(2) + phenylethylamine  (intracellular)
   Genes: DDC

2. L-Phenylalanine:oxygen 2-oxidoreductase (decarboxylating) (MNXR59176_i), EC 1.11.1.21, 1.11.1.7
   dioxygen + L-phenylalanine <=> CO(2) + 2-phenylacetamide  (intracellular)
   Genes: PRDX6

3. Phenethylamine:oxygen oxidoreductase (deaminating) (MNXR4149_i), EC 1.4.3.21, 1.4.3.22, 1.4.3.4, 1.4.3.6
   H2O + dioxygen + phenylethylamine <=> NH4(+) + hydrogen peroxide + phenylacetaldehyde  (intracellular)
   Genes: AOC2 or LOC100548064 or LOC100540209 or LOC100540365

4. L-Phenylalanine:oxygen oxidoreductase (deaminating) (MNXR10200_i), EC 1.4.3.2
   H2O + dioxygen + L-phenylalanine <=> NH4(+) + keto-phenylpyruvate + hydrogen peroxide  (intracellular)
   Genes: IL4I1 or GOT1 or GOT2 or TAT

5. L-phenylalanine:NAD+ oxidoreductase (deaminating) (MNXR7121_i), EC 1.4.1.20, 1.4.1.9
   H2O + NAD(+) + L-phenylalanine <=> H(+) + NADH(2-) + NH4(+) + keto-phenylpyruvate  (intracellular)
   Genes: IL4I1 or GOT1 or GOT2 or TAT

6. Phenylacetaldehyde:NAD+ oxidoreductase (MNXR652_i), EC 1.2.1.39, 1.2.1.5
   H2O + phenylacetaldehyde + NAD(+) <=> 2 H(+) + NADH(2-) + phenylacetate  (intracellular)
   Genes: ALDH1A3 or LOC100548954

7. (S)-3-hydroxyacyl-CoA:NAD+ oxidoreductase (MNXR60328_i), EC 1.1.1.157, 1.1.1.35
   H(+) + NADH(2-) + 3-oxoadipyl-CoA(5-) <=> 3-hydroxyadipyl-CoA + NAD(+)  (intracellular)
   Genes: HADH or EHHADH

8. (3S)-3-hydroxyacyl-CoA hydro-lyase (MNXR60329_i), EC 4.2.1.17
   H2O + 2,3-didehydroadipoyl-CoA <=> 3-hydroxyadipyl-CoA  (intracellular)
   Genes: ECHS1 or HADHA or EHHADH

9. Aldehyde:NADP+ oxidoreductase (MNXR653_i), EC 1.2.1.39, 1.2.1.5
   H2O + phenylacetaldehyde + NADP(+) <=> H(+) + H(+) + phenylacetate + NADPH  (intracellular)
   Genes: ALDH1A3 or LOC100548954

10. L-Phenylalanine:2-oxoglutarate aminotransferase (MNXR32168_i), EC 2.6.1.1, 2.6.1.24, 2.6.1.42, 2.6.1.5, 2.6.1.57, 2.6.1.58, 2.6.1.60, 2.6.1.7, 2.6.1.9
   2-oxoglutarate + L-phenylalanine <=> keto-phenylpyruvate + L-glutamate  (intracellular)
   Genes: TAT or GOT1 or GOT2 or IL4I1

11. Phenylpyruvate keto-enol-isomerase (MNXR6704_i), EC 5.3.2.1
   keto-phenylpyruvate <=> keto-phenylpyruvate  (intracellular)
   Genes: MIF

12. L-phenylalanine:pyruvate aminotransferase (MNXR8072_i), EC 2.6.1.58
   pyruvate + L-phenylalanine <=> keto-phenylpyruvate + L-alanine zwitterion  (intracellular)
   Genes: IL4I1 or GOT1 or GOT2 or TAT

13. L-Phenylalanine,tetrahydrobiopterin:oxygen oxidoreductase (4-hydroxylating) (MNXR4243_i), EC 1.14.16.1
   5,6,7,8-tetrahydrobiopterin + dioxygen + L-phenylalanine <=> H2O + D-erythro-7,8-dihydrobiopterin + L-tyrosine zwitterion  (intracellular)
   Genes: PAH

Genes: ALDH1A3, LOC100548954, DDC, AOC2, LOC100548064, LOC100540209, LOC100540365, TAT, GOT1, GOT2, IL4I1, MIF, PRDX6, PAH, ECHS1, HADHA, EHHADH, HADH